1,4-dihydroxy-2-naphthoate biosynthesis in Halorubrum aquaticum

Class: Quinol/quinone metabolism. Proteins placed by automatic annotation (unreviewed entries).

Sub-pathway: 1,4-dihydroxy-2-naphthoate from chorismate
Step 2 of 7: 2-succinyl-5-enolpyruvyl-6-hydroxy-3-cyclohexene-1-carboxylic-acid synthase (EC 2.2.1.9). Genes: menD (SAMN04488066_10199, A0A1I2Z001)
  isochorismate + 2-oxoglutarate + H(+) = 5-enolpyruvoyl-6-hydroxy-2-succinyl-cyclohex-3-ene-1-carboxylate + CO2 [RHEA:25593]
Step 4 of 7: o-succinylbenzoate synthase (EC 4.2.1.113). Genes: menC (SAMN04488066_101222, A0A1I2Z4Q0)
  (1R,6R)-6-hydroxy-2-succinyl-cyclohexa-2,4-diene-1-carboxylate = 2-succinylbenzoate + H2O [RHEA:10196]
Step 6 of 7: 1,4-dihydroxy-2-naphthoyl-CoA synthase (EC 4.1.3.36). Genes: menB (SAMN04488066_105132, A0A1I3AEB1)
  2-succinylbenzoyl-CoA + H(+) = 1,4-dihydroxy-2-naphthoyl-CoA + H2O [RHEA:26562]
